Organism: Biomaibacter acetigenes SK-G1, genome GCF_003691585.1 (Clostridia); 11 of 18 orthologous groups of one pathway present.

- Pgi, Glucose-6-phosphate isomerase (COG0166; EC 5.3.1.9): D2962_RS12680 (WP_122015177.1, 357 aa), D2962_RS18390 (WP_245984910.1, 227 aa)
  alpha-D-glucose 6-phosphate = beta-D-fructose 6-phosphate
- OxdD, Oxalate decarboxylase/archaeal phosphoglucose isomerase (COG2140; EC 5.3.1.9): D2962_RS03500 (WP_120765417.1, 191 aa)
  alpha-D-glucose 6-phosphate = beta-D-fructose 6-phosphate
- PfkA, 6-phosphofructokinase, ATP- or PPi-dependent (COG0205; EC 2.7.1.11;EC 2.7.1.90): D2962_RS03905 (WP_122014200.1, 393 aa), D2962_RS05680 (WP_120767538.1, 319 aa), D2962_RS16740 (WP_122015638.1, 363 aa)
  beta-D-fructose 6-phosphate + ATP = beta-D-fructose 1,6-bisphosphate + ADP + H(+); beta-D-fructose 6-phosphate + diphosphate = beta-D-fructose 1,6-bisphosphate + phosphate + H(+)
- RbsK, 6-phosphofructokinase, ribokinase family (COG0524; EC 2.7.1.11): D2962_RS01840 (WP_122013929.1, 321 aa), D2962_RS02015 (WP_122013951.1, 341 aa), D2962_RS02645 (WP_222927734.1, 241 aa), D2962_RS02715 (WP_174232492.1, 347 aa), D2962_RS03235 (WP_120767926.1, 365 aa), D2962_RS03520 (WP_120765413.1, 316 aa), D2962_RS05205 (WP_122014358.1, 293 aa)
  beta-D-fructose 6-phosphate + ATP = beta-D-fructose 1,6-bisphosphate + ADP + H(+)
- Fba, Fructose bisphosphate aldolase, class II (COG0191; EC 4.1.2.13): D2962_RS05370 (WP_122014382.1, 282 aa), D2962_RS11980 (WP_120765680.1, 309 aa), D2962_RS12685 (WP_122015178.1, 285 aa), D2962_RS18885 (WP_222927570.1, 213 aa), D2962_RS19370 (WP_281273800.1, 87 aa)
  beta-D-fructose 1,6-bisphosphate = D-glyceraldehyde 3-phosphate + dihydroxyacetone phosphate
- FbaB, Fructose bisphosphate aldolase, class IA (COG1830; EC 4.1.2.13): D2962_RS12565 (WP_122015161.1, 259 aa)
  beta-D-fructose 1,6-bisphosphate = D-glyceraldehyde 3-phosphate + dihydroxyacetone phosphate
- TpiA, Triosephosphate isomerase (COG0149; EC 5.3.1.1): D2962_RS12110 (WP_222927523.1, 252 aa)
  D-glyceraldehyde 3-phosphate = dihydroxyacetone phosphate
- GapA, Glyceraldehyde-3-phosphate dehydrogenase (COG0057; EC 1.2.1.12): D2962_RS12125 (WP_122015114.1, 337 aa), D2962_RS12285 (WP_120767985.1, 352 aa)
  D-glyceraldehyde 3-phosphate + phosphate + NAD(+) = (2R)-3-phospho-glyceroyl phosphate + NADH + H(+)
- Pgk, 3-phosphoglycerate kinase (COG0126; EC 2.7.2.3): D2962_RS12115 (WP_122015112.1, 394 aa)
  (2R)-3-phosphoglycerate + ATP = (2R)-3-phospho-glyceroyl phosphate + ADP
- Eno, Enolase (COG0148; EC 4.2.1.11): D2962_RS12100 (WP_122015111.1, 428 aa)
  (2R)-2-phosphoglycerate = phosphoenolpyruvate + H2O
- PykF, Pyruvate kinase (COG0469; EC 2.7.1.40): D2962_RS18405 (WP_245984913.1, 352 aa), D2962_RS18410 (WP_245984915.1, 234 aa)
  pyruvate + ATP = phosphoenolpyruvate + ADP + H(+)
Not found in this genome: Glk (COG0837), Hxk (COG5026), Pfk2 (COG4809), Fba1 (COG3588), GpmA (COG0588), GpmI (COG0696), ApgM (COG3635)

Pathway or system: Glycolysis.
